Tetrahydrofolate interconversion in Collimonas fungivorans Ter331

Class: One-carbon metabolism. Proteins placed by automatic annotation (unreviewed entries).

Member: glycine hydroxymethyltransferase (EC 2.1.2.1). Genes: glyA (CFU_3106, G0ACQ7), glyA (CFU_3400, G0AD40)
  (6R)-5,10-methylene-5,6,7,8-tetrahydrofolate + glycine + H2O = (6S)-5,6,7,8-tetrahydrofolate + L-serine [RHEA:15481]
Member: methylenetetrahydrofolate reductase (NADH) (EC 1.5.1.54); methylenetetrahydrofolate reductase [NAD(P)H] (EC 1.5.1.20). Genes: metF (CFU_4026, G0ADZ9)
  (6S)-5-methyl-5,6,7,8-tetrahydrofolate + NAD(+) = (6R)-5,10-methylene-5,6,7,8-tetrahydrofolate + NADH + H(+) [RHEA:19821]
Member: methenyltetrahydrofolate cyclohydrolase (EC 3.5.4.9); methylenetetrahydrofolate dehydrogenase (NADP(+)) (EC 1.5.1.5). Genes: folD (CFU_0908, G0AIF7)
  (6R)-5,10-methenyltetrahydrofolate + H2O = (6R)-10-formyltetrahydrofolate + H(+) [RHEA:23700]
  (6R)-5,10-methylene-5,6,7,8-tetrahydrofolate + NADP(+) = (6R)-5,10-methenyltetrahydrofolate + NADPH [RHEA:22812]
